Pathway: Glycolysis / Gluconeogenesis - Desulfoferula mesophila
KEGG pathway dmp00010
Organism: Desulfoferula mesophila (Prokaryotes > Bacteria > Thermodesulfobacteriota > Desulfoferula)
Derived from the reference map by orthology, which does not show that the pathway is active here.
Class: Metabolism > Carbohydrate metabolism

Glycolysis is the process of converting glucose into pyruvate and generating small amounts of ATP (energy) and NADH (reducing power). It is a central pathway that produces important precursor metabolites: six-carbon compounds of glucose-6P and fructose-6P and three-carbon compounds of glycerone-P, glyceraldehyde-3P, glycerate-3P, phosphoenolpyruvate, and pyruvate. Acetyl-CoA, another important precursor metabolite, is produced by oxidative decarboxylation of pyruvate. When the enzyme genes of this pathway are examined in completely sequenced genomes, the reaction steps of three-carbon compounds from glycerone-P to pyruvate form a conserved core module, which is found in almost all organisms and which sometimes contains operon structures in bacterial genomes. Gluconeogenesis is a synthesis pathway of glucose from noncarbohydrate precursors. It is essentially a reversal of glycolysis with minor variations of alternative paths.

Glycolysis (Embden-Meyerhof pathway), glucose => pyruvate (module M00001, complete in this genome)
1) alpha-D-Glucose => alpha-D-Glucose 6-phosphate. ATP + alpha-D-Glucose <=> ADP + alpha-D-Glucose 6-phosphate (R01786, EC 2.7.1.2). Catalysed by glucokinase: FAK_16320.
2) alpha-D-Glucose 6-phosphate <=> D-Fructose 6-phosphate (R13199, EC 5.3.1.9). Catalysed by glucose-6-phosphate isomerase: pgi (FAK_24420).
3) D-Fructose 6-phosphate => D-Fructose 1,6-bisphosphate. ATP + D-Fructose 6-phosphate <=> ADP + D-Fructose 1,6-bisphosphate (R00756, EC 2.7.1.11). Catalysed by 6-phosphofructokinase 1: pfkA (FAK_13840).
4) D-Fructose 1,6-bisphosphate <=> Glycerone phosphate + D-Glyceraldehyde 3-phosphate (R01068, EC 4.1.2.13). Catalysed by fructose-bisphosphate aldolase, class II: FAK_28160.
5) Glycerone phosphate <=> D-Glyceraldehyde 3-phosphate. D-Glyceraldehyde 3-phosphate <=> Glycerone phosphate (R01015, EC 5.3.1.1). Catalysed by triosephosphate isomerase (TIM): tpi (FAK_21630).
6) D-Glyceraldehyde 3-phosphate <=> 3-Phospho-D-glyceroyl phosphate. D-Glyceraldehyde 3-phosphate + Orthophosphate + NAD+ <=> 3-Phospho-D-glyceroyl phosphate + NADH + H+ (R01061, EC 1.2.1.12, 1.2.1.59). Catalysed by glyceraldehyde 3-phosphate dehydrogenase (phosphorylating): FAK_05810, gap-1 (FAK_12250); glyceraldehyde-3-phosphate dehydrogenase (NAD(P)+) (phosphorylating): gap-2 (FAK_21610). Alternatively: D-Glyceraldehyde 3-phosphate + Orthophosphate + NADP+ <=> 3-Phospho-D-glyceroyl phosphate + NADPH + H+ (R01063, EC 1.2.1.59). Catalysed by glyceraldehyde-3-phosphate dehydrogenase (NAD(P)+) (phosphorylating): gap-2.
7) 3-Phospho-D-glyceroyl phosphate <=> 3-Phospho-D-glycerate. ATP + 3-Phospho-D-glycerate <=> ADP + 3-Phospho-D-glyceroyl phosphate (R01512, EC 2.7.2.3). Catalysed by phosphoglycerate kinase: pgk (FAK_21620), pgk (FAK_36520).
8) 3-Phospho-D-glycerate <=> 2-Phospho-D-glycerate. 2-Phospho-D-glycerate <=> 3-Phospho-D-glycerate (R01518, EC 5.4.2.12). Catalysed by 2,3-bisphosphoglycerate-independent phosphoglycerate mutase: gpmI (FAK_25830); 2,3-bisphosphoglycerate-independent phosphoglycerate mutase: FAK_13110, apgM (FAK_25980).
9) 2-Phospho-D-glycerate <=> Phosphoenolpyruvate. 2-Phospho-D-glycerate <=> Phosphoenolpyruvate + H2O (R00658, EC 4.2.1.11). Catalysed by enolase 1/2/3: FAK_02510, eno (FAK_29590).
10) Phosphoenolpyruvate => Pyruvate. ATP + Pyruvate <=> ADP + Phosphoenolpyruvate (R00200, EC 2.7.1.40). Catalysed by pyruvate kinase: FAK_23550.

Gluconeogenesis, oxaloacetate => fructose-6P (module M00003, complete in this genome)
1) Oxaloacetate => Phosphoenolpyruvate. GTP + Oxaloacetate <=> GDP + Phosphoenolpyruvate + CO2 (R00431, EC 4.1.1.32). Catalysed by phosphoenolpyruvate carboxykinase (GTP): FAK_20410. Alternatively: ITP + Oxaloacetate <=> IDP + Phosphoenolpyruvate + CO2 (R00726, EC 4.1.1.32). Catalysed by phosphoenolpyruvate carboxykinase (GTP): FAK_20410.
2) Phosphoenolpyruvate <=> 2-Phospho-D-glycerate. Reaction R00658 (FAK_02510, eno), as in step 9 of module M00001.
3) 2-Phospho-D-glycerate <=> 3-Phospho-D-glycerate. Reaction R01518 (gpmI, FAK_13110, apgM), as in step 8 of module M00001.
4) 3-Phospho-D-glycerate <=> 3-Phospho-D-glyceroyl phosphate. Reaction R01512 (pgk), as in step 7 of module M00001.
5) 3-Phospho-D-glyceroyl phosphate <=> D-Glyceraldehyde 3-phosphate. Reaction R01061 (FAK_05810, gap-1, gap-2), as in step 6 of module M00001. Alternatively: Reaction R01063 (gap-2), as in step 6 of module M00001.
6) D-Glyceraldehyde 3-phosphate <=> Glycerone phosphate. Reaction R01015 (tpi), as in step 5 of module M00001.
7) Glycerone phosphate + D-Glyceraldehyde 3-phosphate <=> D-Fructose 1,6-bisphosphate. Reaction R01068 (FAK_28160), as in step 4 of module M00001.
8) D-Fructose 1,6-bisphosphate => D-Fructose 6-phosphate. D-Fructose 1,6-bisphosphate + H2O <=> D-Fructose 6-phosphate + Orthophosphate (R00762, EC 3.1.3.11). Catalysed by fructose-1,6-bisphosphatase I: fbp (FAK_01760).

Pyruvate oxidation, pyruvate => acetyl-CoA (module M00307, complete in this genome)
1) Pyruvate + Thiamin diphosphate => 2-(alpha-Hydroxyethyl)thiamine diphosphate. Reaction R00014. No gene is listed for this step.
2) 2-(alpha-Hydroxyethyl)thiamine diphosphate + Enzyme N6-(lipoyl)lysine => [Dihydrolipoyllysine-residue acetyltransferase] S-acetyldihydrolipoyllysine + Thiamin diphosphate. Reaction R03270. No gene is listed for this step.
3) [Dihydrolipoyllysine-residue acetyltransferase] S-acetyldihydrolipoyllysine <=> Acetyl-CoA + Enzyme N6-(dihydrolipoyl)lysine. Acetyl-CoA + Enzyme N6-(dihydrolipoyl)lysine <=> CoA + [Dihydrolipoyllysine-residue acetyltransferase] S-acetyldihydrolipoyllysine (R02569, EC 2.3.1.12). Catalysed by pyruvate dehydrogenase E2 component (dihydrolipoyllysine-residue acetyltransferase): FAK_08360.
Alternative to steps 1-3: Pyruvate => Acetyl-CoA. Pyruvate + CoA + NAD+ <=> Acetyl-CoA + CO2 + NADH + H+ (R00209, EC 1.2.1.104). Catalysed by dihydrolipoyl dehydrogenase: acoL (FAK_08370), FAK_17430, FAK_25900; pyruvate dehydrogenase E2 component (dihydrolipoyllysine-residue acetyltransferase): FAK_08360. Alternatively: 2 Reduced ferredoxin + Acetyl-CoA + CO2 + 2 H+ <=> 2 Oxidized ferredoxin + Pyruvate + CoA (R01196, EC 1.2.7.1, 1.2.7.11). Catalysed by pyruvate ferredoxin oxidoreductase alpha subunit: porA (FAK_31150); pyruvate ferredoxin oxidoreductase beta subunit: FAK_31160; pyruvate ferredoxin oxidoreductase delta subunit: FAK_17290, porD (FAK_31140); pyruvate ferredoxin oxidoreductase gamma subunit: FAK_31130; 2-oxoglutarate/2-oxoacid ferredoxin oxidoreductase subunit alpha: FAK_06830, FAK_16040, FAK_17250, FAK_21980, vorA (FAK_23030), FAK_25190, porA (FAK_35510), korA (FAK_40510); 2-oxoglutarate/2-oxoacid ferredoxin oxidoreductase subunit beta: FAK_06840, FAK_16050, FAK_17260, FAK_21970, vorB (FAK_23040), FAK_25200, porB (FAK_35500), FAK_40500.
4) Enzyme N6-(dihydrolipoyl)lysine <=> Enzyme N6-(lipoyl)lysine. Enzyme N6-(dihydrolipoyl)lysine + NAD+ <=> Enzyme N6-(lipoyl)lysine + NADH + H+ (R07618, EC 1.8.1.4). Catalysed by dihydrolipoyl dehydrogenase: acoL, FAK_17430, FAK_25900.

Further reactions
beta-D-Glucose => beta-D-Glucose 6-phosphate. ATP + beta-D-Glucose <=> ADP + beta-D-Glucose 6-phosphate (R01600, EC 2.7.1.2). Catalysed by glucokinase: FAK_16320.
alpha-D-Glucose 6-phosphate <=> beta-D-Glucose 6-phosphate (R02739, EC 5.3.1.9). Catalysed by glucose-6-phosphate isomerase: pgi.
alpha-D-Glucose 6-phosphate <=> beta-D-Fructose 6-phosphate (R02740, EC 5.3.1.9). Catalysed by glucose-6-phosphate isomerase: pgi.
Pyruvate <=> Phosphoenolpyruvate. ATP + Pyruvate + H2O <=> AMP + Phosphoenolpyruvate + Orthophosphate (R00199, EC 2.7.9.2). Catalysed by pyruvate, water dikinase: FAK_01440, FAK_07020, FAK_07050, FAK_24210.
Pyruvate <=> Phosphoenolpyruvate. ATP + Pyruvate + Orthophosphate <=> AMP + Phosphoenolpyruvate + Diphosphate (R00206, EC 2.7.9.1). Catalysed by pyruvate, orthophosphate dikinase: ppdK (FAK_26000).
Acetate => Acetyl-CoA. ATP + Acetate + CoA <=> AMP + Diphosphate + Acetyl-CoA (R00235, EC 6.2.1.1). Catalysed by acetyl-CoA synthetase: acsA (FAK_12890), acsA (FAK_13130).
Ethanol <=> Acetaldehyde. Ethanol + NAD+ <=> Acetaldehyde + NADH + H+ (R00754, EC 1.1.1.1). Catalysed by S-(hydroxymethyl)glutathione dehydrogenase / alcohol dehydrogenase: flhA (FAK_18410).
D-Glucose 1-phosphate <=> alpha-D-Glucose 6-phosphate (R00959, EC 5.4.2.2). Catalysed by phosphoglucomutase: FAK_02250; phosphomannomutase / phosphoglucomutase: FAK_27770.

Compounds on the reference map, across all species
Pyruvate; Acetyl-CoA; D-Glucose; Acetate; Oxaloacetate; Thiamin diphosphate; Phosphoenolpyruvate; Acetaldehyde; D-Fructose 6-phosphate; D-Glucose 1-phosphate; Glycerone phosphate; D-Glyceraldehyde 3-phosphate; (S)-Lactate; 3-Phospho-D-glycerate; beta-D-Glucose; 3-Phospho-D-glyceroyl phosphate; alpha-D-Glucose; D-Fructose 1,6-bisphosphate; Ethanol; 2-Phospho-D-glycerate; alpha-D-Glucose 6-phosphate; 2,3-Bisphospho-D-glycerate; beta-D-Glucose 6-phosphate; Salicin; 2-(alpha-Hydroxyethyl)thiamine diphosphate; Arbutin; Arbutin 6-phosphate; Salicin 6-phosphate; Enzyme N6-(lipoyl)lysine; Enzyme N6-(dihydrolipoyl)lysine; [Dihydrolipoyllysine-residue acetyltransferase] S-acetyldihydrolipoyllysine

Modules complete in this genome
Glycolysis, core module involving three-carbon compounds (M00002)
Gluconeogenesis, oxaloacetate => fructose-6P (M00003)
Glycolysis (Embden-Meyerhof pathway), glucose => pyruvate (M00001)
Pyruvate oxidation, pyruvate => acetyl-CoA (M00307)

Related pathways
Citrate cycle (TCA cycle); Pentose phosphate pathway; Starch and sucrose metabolism; Pyruvate metabolism; Propanoate metabolism; Carbon fixation by Calvin cycle
